Fructose and mannose metabolism in Helicobacter labetoulli
Subsystem of 2315333.3 (emmamglass/ProbioticsAndWomensHealth), a genome-scale metabolic model of Helicobacter labetoulli. It holds 7 reactions and 10 genes.
The model file names no subsystems; reactions are grouped by the subsystem or pathway that their identifiers have in BiGG, VMH, KEGG or MetaCyc, so a group may be only a fragment of its pathway.
Gene identifiers with a prefix, such as hcp:HCN_1807, appear to be sequence matches in KEGG and can belong to other species.

1. Mannose-1-Phosphate Guanylyltransferase, EC 2.7.7.13
   D-Mannose1-phosphate + GTP -> GDP-mannose + PPi  (cytosol)
   Genes: hcp:HCN_1807 or ful:C4N20_04100 or nox:C5F49_02955

2. GDP-D-mannose 4,6-dehydratase, EC 4.2.1.47
   GDP-mannose -> H2O + GDP-4-dehydro-D-rhamnose  (cytosol)
   Genes: hcp:HCN_0694

3. GDP-L-fucose synthase, EC 1.1.1.271
   GDP-4-dehydro-D-rhamnose + NADPH + H+ <-> GDP-L-fucose + NADP  (cytosol)
   Genes: hcp:HCN_0686

4. D-Allose-6-Phosphate Aldose-Ketose-Isomerase, EC 5.3.1.-
   D-Allose 6-phosphate <-> Allulose 6-phosphate  (cytosol)
   Genes: pcay:FRD00_24375 or hcb:HCBAA847_0721

5. L-Fuculose-1-Phosphate Lactaldehyde-Lyase, EC 4.1.2.17
   L-Fuculose1-phosphate <-> L-Lactaldehyde + Glycerone-phosphate  (cytosol)
   Genes: hcp:HCN_1794

6. D-Fructose 1-phosphate D-glyceraldehyde-3-phosphate-lyase, EC 4.1.2.13
   D-fructose-1-phosphate <-> D-Glyceraldehyde + Glycerone-phosphate  (cytosol)
   Genes: hcp:HCN_1226

7. D-Mannose 6-phosphate 1,6-phosphomutase, EC 5.4.2.8
   D-Mannose1-phosphate <-> D-mannose-6-phosphate  (cytosol)
   Genes: hcb:HCBAA847_0326